Organism: Homo sapiens
Evidence: text mining, prediction, high-throughput screens or automatic expansion of pathway diagrams; not curated as such by hand

Text-mined or predicted regulation:
1. Transcription factors without a cited paper, each regulates transcription of [this gene product]: CEBPA, CTCF, EGR1, ESR1, ETS1, FOXP1, HNF4A, MITF, STAT1 [PAZAR, DoRothEA confidence D]; ELF1, GABPA, MYNN, SRF, ZNF197 [ReMap, DoRothEA confidence D]; SIX5, TBP, ZBTB33 [ENCODE-proximal]

Target: MAU2
Identifier: Q9Y6X3
Protein name: MAU2 chromatid cohesion factor homolog